Purine nucleoside salvage in Mucor ambiguus

Class: Purine metabolism. Proteins placed by automatic annotation (unreviewed entries).

Member: purine-nucleoside phosphorylase (EC 2.4.2.1). Genes: MAM1_0005c00617 (A0A0C9LQ26)
  a purine D-ribonucleoside + phosphate = a purine nucleobase + alpha-D-ribose 1-phosphate [RHEA:19805]
